Organism: Mus musculus (translated from human by orthology)
Evidence: text mining, prediction, high-throughput screens or automatic expansion of pathway diagrams; not curated as such by hand

Text-mined or predicted regulation:
- Transcription factors without a cited paper, each regulates transcription of [this gene product]: Ctcf, Egr1, Esr1, Prdm14, Tfap2c [PAZAR, DoRothEA confidence D]

Target: Emilin3
Identifier: P59900
Protein name: EMILIN-3